One carbon pool by folate - Purpureocillium lilacinum
KEGG pathway plj00670
Organism: Purpureocillium lilacinum (Eukaryotes > Fungi > Ascomycetes > Sordariomycetes)
Derived from the reference map by orthology, which does not show that the pathway is active here.
Class: Metabolism > Metabolism of cofactors and vitamins

[C1-unit interconversion, eukaryotes (module M00141, complete in this genome)]
1. Tetrahydrofolate <=> 5,10-Methylenetetrahydrofolate. 5,10-Methylenetetrahydrofolate + Glycine + H2O <=> Tetrahydrofolate + L-Serine (R00945, EC 2.1.2.1). Catalysed by glycine hydroxymethyltransferase: PLICBS_005377 (28884104), PLICBS_010263 (28891692).
2. 5,10-Methylenetetrahydrofolate <=> 5,10-Methenyltetrahydrofolate. 5,10-Methylenetetrahydrofolate + NADP+ <=> 5,10-Methenyltetrahydrofolate + NADPH (R01220, EC 1.5.1.5). Catalysed by methylenetetrahydrofolate dehydrogenase (NADP+) / methenyltetrahydrofolate cyclohydrolase / formyltetrahydrofolate synthetase: PLICBS_010335 (28891610). Alternatively: 5,10-Methylenetetrahydrofolate + NAD+ <=> 5,10-Methenyltetrahydrofolate + NADH (R01218, EC 1.5.1.15). Catalysed by methylenetetrahydrofolate dehydrogenase (NAD+): PLICBS_002549 (28887288).
3. 5,10-Methenyltetrahydrofolate <=> 10-Formyltetrahydrofolate. 5,10-Methenyltetrahydrofolate + H2O <=> 10-Formyltetrahydrofolate + H+ (R01655, EC 3.5.4.9). Catalysed by methylenetetrahydrofolate dehydrogenase (NADP+) / methenyltetrahydrofolate cyclohydrolase / formyltetrahydrofolate synthetase: PLICBS_010335.
4. 10-Formyltetrahydrofolate <=> Tetrahydrofolate. Tetrahydrofolate + Formate + ATP <=> ADP + Orthophosphate + 10-Formyltetrahydrofolate (R00943, EC 6.3.4.3). Catalysed by methylenetetrahydrofolate dehydrogenase (NADP+) / methenyltetrahydrofolate cyclohydrolase / formyltetrahydrofolate synthetase: PLICBS_010335.

[Methionine degradation (module M00035, complete in this genome)]
1. L-Methionine => S-Adenosyl-L-methionine. Orthophosphate + Diphosphate + S-Adenosyl-L-methionine <=> ATP + L-Methionine + H2O (R00177, EC 2.5.1.6). Catalysed by S-adenosylmethionine synthetase: PLICBS_002545 (28887284).
2. S-Adenosyl-L-methionine => S-Adenosyl-L-homocysteine. S-Adenosyl-L-methionine + DNA cytosine <=> S-Adenosyl-L-homocysteine + 5-Methylcytosine in DNA (R04858, EC 2.1.1.37). Catalysed by DNA (cytosine-5)-methyltransferase 1: PLICBS_005246 (28883963).
3. S-Adenosyl-L-homocysteine => L-Homocysteine. S-Adenosyl-L-homocysteine + H2O <=> Adenosine + L-Homocysteine (R00192, EC 3.13.2.1). Catalysed by adenosylhomocysteinase: PLICBS_000512 (28883527).
4. L-Serine + L-Homocysteine => L-Cystathionine. L-Serine + L-Homocysteine <=> L-Cystathionine + H2O (R01290, EC 4.2.1.22). Catalysed by cystathionine beta-synthase: PLICBS_001696 (28882265).

[Further reactions]
- L-Cystathionine => L-Cysteine. L-Cystathionine + H2O <=> L-Cysteine + Ammonia + 2-Oxobutanoate (R01001, EC 4.4.1.1). Catalysed by cystathionine gamma-lyase: PLICBS_007127 (28885584).
- Betaine aldehyde => Betaine. Betaine aldehyde + NAD+ + H2O <=> Betaine + NADH + 2 H+ (R02565, EC 1.2.1.8). Catalysed by betaine-aldehyde dehydrogenase: PLICBS_007875 (28886405).
- Betaine aldehyde => Betaine. Betaine aldehyde + NADP+ + H2O <=> Betaine + NADPH + 2 H+ (R02566, EC 1.2.1.8). Catalysed by betaine-aldehyde dehydrogenase: PLICBS_007875.
- Tetrahydrofolate + N,N-Dimethylglycine => 5,10-Methylenetetrahydrofolate + Sarcosine. N,N-Dimethylglycine + Tetrahydrofolate + Oxygen <=> Sarcosine + 5,10-Methylenetetrahydrofolate + Hydrogen peroxide (R01564, EC 1.5.3.10). Catalysed by dimethylglycine oxidase: PLICBS_003991 (28891846).
- Tetrahydrofolate <=> 5,10-Methylenetetrahydrofolate. [Protein]-S8-aminomethyldihydrolipoyllysine + Tetrahydrofolate <=> Dihydrolipoylprotein + 5,10-Methylenetetrahydrofolate + Ammonia (R04125, EC 2.1.2.10). Catalysed by glycine cleavage system T protein (aminomethyltransferase): PLICBS_007156 (90643204).
- 5,10-Methylenetetrahydrofolate => 5-Methyltetrahydrofolate. 5-Methyltetrahydrofolate + NADP+ <=> 5,10-Methylenetetrahydrofolate + NADPH + H+ (R01224, EC 1.5.1.53). Catalysed by methylenetetrahydrofolate reductase (NADPH): PLICBS_001097 (28882876), PLICBS_008653 (28889940).
- 5,10-Methylenetetrahydrofolate <=> Dihydrofolate. dUMP + 5,10-Methylenetetrahydrofolate <=> Dihydrofolate + dTMP (R02101, EC 2.1.1.45). Catalysed by thymidylate synthase: PLICBS_010489 (28891433).
- Dihydrofolate <=> Tetrahydrofolate. Tetrahydrofolate + NAD+ <=> Dihydrofolate + NADH + H+ (R00936, EC 1.5.1.3). Catalysed by dihydrofolate reductase: PLICBS_003054 (28887828).
- Dihydrofolate <=> Tetrahydrofolate. Tetrahydrofolate + NADP+ <=> Dihydrofolate + NADPH + H+ (R00939, EC 1.5.1.3). Catalysed by dihydrofolate reductase: PLICBS_003054.
- 5,10-Methenyltetrahydrofolate => Folinic acid. Folinic acid <=> 5,10-Methenyltetrahydrofolate + H2O (R02300, EC 2.1.2.10). Catalysed by glycine cleavage system T protein (aminomethyltransferase): PLICBS_007156.
- Folinic acid => 5,10-Methenyltetrahydrofolate. ATP + Folinic acid + H+ <=> ADP + Orthophosphate + 5,10-Methenyltetrahydrofolate (R02301, EC 6.3.3.2). Catalysed by 5-formyltetrahydrofolate cyclo-ligase: PLICBS_003580 (28888381).
- 5,10-Methenyltetrahydrofolate => Tetrahydrofolate. 5'-Phosphoribosylglycinamide + 5,10-Methenyltetrahydrofolate + H2O <=> 5'-Phosphoribosyl-N-formylglycinamide + Tetrahydrofolate (R04326, EC 2.1.2.2). Catalysed by phosphoribosylglycinamide formyltransferase: PLICBS_003462 (28888261).
- 10-Formyltetrahydrofolate => Tetrahydrofolate. 10-Formyltetrahydrofolate + H2O <=> Formate + Tetrahydrofolate (R00944, EC 3.5.1.10). Catalysed by formyltetrahydrofolate deformylase: PLICBS_008923 (28892827).
- 10-Formyltetrahydrofolate <=> Tetrahydrofolate. 10-Formyltetrahydrofolate + 5'-Phosphoribosylglycinamide <=> Tetrahydrofolate + 5'-Phosphoribosyl-N-formylglycinamide (R04325, EC 2.1.2.2). Catalysed by phosphoribosylglycinamide formyltransferase: PLICBS_003462.
- 10-Formyltetrahydrofolate <=> Tetrahydrofolate. 10-Formyltetrahydrofolate + 1-(5'-Phosphoribosyl)-5-amino-4-imidazolecarboxamide <=> Tetrahydrofolate + 1-(5'-Phosphoribosyl)-5-formamido-4-imidazolecarboxamide (R04560, EC 2.1.2.3). Catalysed by phosphoribosylaminoimidazolecarboxamide formyltransferase / IMP cyclohydrolase: PLICBS_002402 (28887109).
- L-Homocysteine => L-Methionine. S-Methyl-L-methionine + L-Homocysteine <=> 2 L-Methionine (R11063, EC 2.1.1.10). Catalysed by homocysteine S-methyltransferase: PLICBS_003445 (28888242).
- Folate => Tetrahydrofolate. Tetrahydrofolate + 2 NAD+ <=> Folate + 2 NADH + 2 H+ (R00937, EC 1.5.1.3). Catalysed by dihydrofolate reductase: PLICBS_003054.
- Folate => Tetrahydrofolate. Tetrahydrofolate + 2 NADP+ <=> Folate + 2 NADPH + 2 H+ (R00940, EC 1.5.1.3). Catalysed by dihydrofolate reductase: PLICBS_003054.
- Folate <=> Dihydrofolate. Dihydrofolate + NAD+ <=> Folate + NADH + H+ (R02235, EC 1.5.1.3). Catalysed by dihydrofolate reductase: PLICBS_003054.
- Folate <=> Dihydrofolate. Dihydrofolate + NADP+ <=> Folate + NADPH + H+ (R02236, EC 1.5.1.3). Catalysed by dihydrofolate reductase: PLICBS_003054.

[Other genes on the map]
- PLICBS_003388 (28888182): glycine decarboxylase subunit P [K00281; EC 1.4.4.2]
- PLICBS_005677 (28884422): dihydrolipoamide dehydrogenase precursor [K00382; EC 1.8.1.4]
- PLICBS_008947 (28892798): glycine cleavage system H-protein subunit [K02437]

[Modules complete in this genome]
- Methionine degradation (M00035)
- C1-unit interconversion, eukaryotes (M00141)
- Cysteine biosynthesis, homocysteine + serine => cysteine (M00338)
- Glycine cleavage system (M00621)
